Organism: Todus mexicanus. Proteins placed by automatic annotation (unreviewed entries).

Sub-pathway: GDP-L-fucose from GDP-alpha-D-mannose
Step 2 of 2: GDP-L-fucose synthase (EC 1.1.1.271). Genes: Tsta3 (TODMEX_R07807, A0A851DSN3)
  GDP-beta-L-fucose + NADP(+) = GDP-4-dehydro-alpha-D-rhamnose + NADPH + H(+) [RHEA:18885]

Pathway: GDP-L-fucose biosynthesis via de novo pathway (nucleotide-sugar biosynthesis) in Todus mexicanus.
